Organism: Dianthus caryophyllus
Source: CarnationCyc enzyme list, placed on PMN pathways by enzyme name (computationally predicted pathway/genome database)

Steps:
1. (2S)-naringenin + 2-oxoglutarate + dioxygen => apigenin + succinate + CO2 + H2O + H+ (EC 1.14.11.22)
   no enzyme is linked to this step in the database
2. (2S)-naringenin + dioxygen + NADPH => apigenin + NADP+ + 2 H2O (EC 1.14.13)
   no enzyme is linked to this step in the database
3. apigenin + a reduced [NADPH-hemoprotein reductase] + dioxygen => luteolin + an oxidized [NADPH-hemoprotein reductase] + H2O (EC 1.14.14.82)
   no enzyme is linked to this step in the database
   follows step 1
4. (2S)-naringenin + dioxygen + NADPH => (2S)-eriodictyol + NADP+ + H2O (EC 1.14.14.82)
   enzyme: flavonoid 3'-monooxygenase, encoded by DCA60695, DCA44828, DCA61873, DCA2757, DCA22, DCA41435, DCA4763, DCA33424, DCA42748
5. (2S)-eriodictyol + 2-oxoglutarate + dioxygen => luteolin + succinate + CO2 + H2O (EC 1.14.11.22)
   no enzyme is linked to this step in the database
6. H+ + (2S)-eriodictyol + NADPH + dioxygen => luteolin + NADP+ + 2 H2O (EC 1.14.13)
   no enzyme is linked to this step in the database
   follows step 4

Genes (9): DCA60695, DCA44828, DCA61873, DCA2757, DCA22, DCA41435, DCA4763, DCA33424, DCA42748

Pathway name: luteolin biosynthesis

Identifier: PWY-5060
Pathway class: Flavone Biosynthesis
Linked pathways: (2S)-naringenin -> flavonoid biosynthesis
Evidence in the reference record: experimental
References: PMID 10652133, 3738520, 11130659, 11516175, 16137727, 2221917, 12782296, 11773526

Summary (from the reference record of this pathway):
General background: Flavones such as apigenin and luteolin represent one of the most abundant and important subclasses of the 9000 flavonoids described so far [PMID 10652133]. Flavones belong to the most widespread compounds in plants and have been found in all major land-plant lineages. The biosynthesis of flavones has been studied intensively because of their contribution to unique physiological and developmental processes in plants. Luteolin has a defined role as a signalling molecule involved in the induction and expression of nodulation genes [PMID 3738520]. Flavones in general have been demonstrated to be significantly involved in the evolvement of the preferred attractant for bee pollinators, i.e. blue flower colours which are restricted to the higher developed angiosperm plant families [PMID 11130659]. In addition, flavones possess antioxidative activity [PMID 11516175] frequently employed in the prevention of cancer and coronary heart disease [PMID 16137727]. About the pathway: The oxidation of flavanones to flavones is catalyzed by flavone synthases introducing a double bound between the C atoms 2 and 3 of the C-ring. Interestingly, the biosynthesis of flavone is carried out by two completely different flavone synthases, i.e. flavone synthase I (EC 1.14.11.22) and flavone synthase II. While flavone synthase II (FNS II), a membrane bound cytochrome P450 dependent monooxygenase is found in many plant families the soluble dioxygenase flavone synthase I (FNS I) has only been isolated from members of the Apiacea family to date [PMID 2221917]. FNS I belongs to the family of 2-oxoglutarate-dependent dioxygenases which are involved in many different metabolic processes of plants, bacteria, fungi and animals [PMID 11516175]. Among the five 2-oxoglutarate-dependent enzymes involved in flavonoid biosynthesis (compare flavonol biosynthesis) FNS I is considered highly pathway specific because of its distinct substrate specificity [PMID 12782296]. The flavone synthases I and II catalyze the 2,3-desaturation of the flavanone in one step, i.e. the formation of apigenin from naringnin and luteollin from eriodictyol, respectively (this pathway). Although it had been suggested that FSN I may catalyze a sequential C3 hydroxylation and dehydration a vicinal desaturation without the release of a free intermediate was experimentally verified [PMID 12782296]. The formation of the dihydroxylated B-ring compound luteolin requires an additional hydroxylation step carried out by the cytochrome P450 dependent monooxygenase flavonoid 3'(β)-hydroxylase [PMID 11773526]. The two possible routes leading to luteolin (via eridictyol or apigenin) are displayed in this pathway.
